A KEGG organism pathway
Organism: Aliarcobacter faecis (Prokaryotes > Bacteria > Campylobacterota > Aliarcobacter)
Derived from the reference map by orthology, which does not show that the pathway is active here.

Reaction sequence 1
1) Oxaloacetate + Acetyl-CoA <=> Citrate. Citrate + CoA <=> Acetyl-CoA + H2O + Oxaloacetate (R00351, EC 2.3.3.1, 2.3.3.5). Catalysed by citrate synthase: gltA (AFAEC_1918); 2-methylcitrate synthase: prpC (AFAEC_1950).
2) Citrate <=> Isocitrate. Citrate <=> cis-Aconitate + H2O (R01325, EC 4.2.1.3). Catalysed by aconitate hydratase 2 / 2-methylisocitrate dehydratase: acnB (AFAEC_0932). Then: Isocitrate <=> cis-Aconitate + H2O (R01900, EC 4.2.1.3). Catalysed by aconitate hydratase 2 / 2-methylisocitrate dehydratase: acnB. Alternatively: Citrate <=> Isocitrate (R01324, EC 4.2.1.3). Catalysed by aconitate hydratase 2 / 2-methylisocitrate dehydratase: acnB.
3) Isocitrate => 2-Oxoglutarate. Isocitrate + NADP+ <=> Oxalosuccinate + NADPH + H+ (R01899, EC 1.1.1.42). Catalysed by isocitrate dehydrogenase: icd (AFAEC_1218). Then: Oxalosuccinate <=> 2-Oxoglutarate + CO2 (R00268, EC 1.1.1.42). Catalysed by isocitrate dehydrogenase: icd. Alternatively: Isocitrate + NADP+ <=> 2-Oxoglutarate + CO2 + NADPH + H+ (R00267, EC 1.1.1.42). Catalysed by isocitrate dehydrogenase: icd.

Reaction sequence 2
1) Pyruvate + Thiamin diphosphate => 2-(alpha-Hydroxyethyl)thiamine diphosphate. Pyruvate + Thiamin diphosphate <=> 2-(alpha-Hydroxyethyl)thiamine diphosphate + CO2 (R00014, EC 1.2.4.1). Catalysed by pyruvate dehydrogenase E1 component: aceE (AFAEC_0829).
2) 2-(alpha-Hydroxyethyl)thiamine diphosphate + Enzyme N6-(lipoyl)lysine <=> [Dihydrolipoyllysine-residue acetyltransferase] S-acetyldihydrolipoyllysine + Thiamin diphosphate (R03270, EC 1.2.4.1). Catalysed by pyruvate dehydrogenase E1 component: aceE.
3) [Dihydrolipoyllysine-residue acetyltransferase] S-acetyldihydrolipoyllysine <=> Acetyl-CoA + Enzyme N6-(dihydrolipoyl)lysine. Acetyl-CoA + Enzyme N6-(dihydrolipoyl)lysine <=> CoA + [Dihydrolipoyllysine-residue acetyltransferase] S-acetyldihydrolipoyllysine (R02569, EC 2.3.1.12). Catalysed by pyruvate dehydrogenase E2 component (dihydrolipoyllysine-residue acetyltransferase): aceF (AFAEC_0828).
Alternative to steps 1-3: Pyruvate => Acetyl-CoA. Pyruvate + CoA + NAD+ <=> Acetyl-CoA + CO2 + NADH + H+ (R00209, EC 1.2.1.104). Catalysed by pyruvate dehydrogenase E1 component: aceE; dihydrolipoyl dehydrogenase: lpdA (AFAEC_0827); pyruvate dehydrogenase E2 component (dihydrolipoyllysine-residue acetyltransferase): aceF. Alternatively: 2 Reduced ferredoxin + Acetyl-CoA + CO2 + 2 H+ <=> 2 Oxidized ferredoxin + Pyruvate + CoA (R01196, EC 1.2.7.11). Catalysed by 2-oxoglutarate/2-oxoacid ferredoxin oxidoreductase subunit alpha: oorA (AFAEC_1467); 2-oxoglutarate/2-oxoacid ferredoxin oxidoreductase subunit beta: oorB (AFAEC_1468).
4) Enzyme N6-(dihydrolipoyl)lysine <=> Enzyme N6-(lipoyl)lysine. Enzyme N6-(dihydrolipoyl)lysine + NAD+ <=> Enzyme N6-(lipoyl)lysine + NADH + H+ (R07618, EC 1.8.1.4). Catalysed by dihydrolipoyl dehydrogenase: lpdA.

Reaction sequence 3 (genes listed for only part of it)
1) Acetyl-CoA + Oxaloacetate <=> Citrate. Reaction R00351 (gltA, prpC), as in step 1 of reaction sequence 1.
2) Citrate <=> Isocitrate. Reaction R01325 (acnB), as in step 2 of reaction sequence 1. Then: Reaction R01900 (acnB), as in step 2 of reaction sequence 1. Alternatively: Reaction R01324 (acnB), as in step 2 of reaction sequence 1.
3) Isocitrate => 2-Oxoglutarate. Reaction R01899 (icd), as in step 3 of reaction sequence 1. Then: Reaction R00268 (icd), as in step 3 of reaction sequence 1. Alternatively: Reaction R00267 (icd), as in step 3 of reaction sequence 1.
4) 2-Oxoglutarate + Enzyme N6-(lipoyl)lysine => [Dihydrolipoyllysine-residue succinyltransferase] S-succinyldihydrolipoyllysine. Reaction R00621 then R03316 or R01700. No gene is listed for this step.
5) [Dihydrolipoyllysine-residue succinyltransferase] S-succinyldihydrolipoyllysine <=> Succinyl-CoA + Enzyme N6-(dihydrolipoyl)lysine. Reaction R02570. No gene is listed for this step.
6) Enzyme N6-(dihydrolipoyl)lysine <=> Enzyme N6-(lipoyl)lysine. Reaction R07618 (lpdA), as in step 4 of reaction sequence 2.
Alternative to steps 4-5: 2-Oxoglutarate <=> Succinyl-CoA. 2 Reduced ferredoxin + Succinyl-CoA + CO2 + 2 H+ <=> 2 Oxidized ferredoxin + 2-Oxoglutarate + CoA (R01197, EC 1.2.7.11, 1.2.7.3). Catalysed by 2-oxoglutarate/2-oxoacid ferredoxin oxidoreductase subunit alpha: oorA; 2-oxoglutarate/2-oxoacid ferredoxin oxidoreductase subunit beta: oorB; 2-oxoglutarate ferredoxin oxidoreductase subunit delta: oorD (AFAEC_1466); 2-oxoglutarate ferredoxin oxidoreductase subunit gamma: oorC (AFAEC_1469).
7) Succinyl-CoA <=> Succinate. Reaction R00405 or R00432 or R00727 or R10343. No gene is listed for this step.
8) Succinate <=> Fumarate. Quinone + Succinate <=> Hydroquinone + Fumarate (R02164, EC 1.3.5.1). Catalysed by succinate dehydrogenase flavoprotein subunit: frdA (AFAEC_1928); succinate dehydrogenase iron-sulfur subunit: frdB (AFAEC_1929); succinate dehydrogenase subunit C: frdC (AFAEC_1927).
9) Fumarate <=> (S)-Malate. (S)-Malate <=> Fumarate + H2O (R01082, EC 4.2.1.2). Catalysed by fumarate hydratase, class I: fumA (AFAEC_0401); fumarate hydratase, class II: fumC (AFAEC_0753).
10) (S)-Malate => Oxaloacetate. (S)-Malate + NAD+ <=> Oxaloacetate + NADH + H+ (R00342, EC 1.1.1.37). Catalysed by malate dehydrogenase: mdh (AFAEC_1851). Alternatively: (S)-Malate + Quinone <=> Oxaloacetate + Hydroquinone (R00361, EC 1.1.5.4). Catalysed by malate dehydrogenase (quinone): mqo (AFAEC_0669).

Further reactions
Oxaloacetate => Phosphoenolpyruvate. ATP + Oxaloacetate <=> ADP + Phosphoenolpyruvate + CO2 (R00341, EC 4.1.1.49). Catalysed by phosphoenolpyruvate carboxykinase (ATP): pckA (AFAEC_1201).
Pyruvate => Oxaloacetate. ATP + Pyruvate + HCO3- <=> ADP + Orthophosphate + Oxaloacetate (R00344, EC 6.4.1.1). Catalysed by pyruvate carboxylase subunit A: pycA (AFAEC_1612); pyruvate carboxylase subunit B: AFAEC_2084.

Compounds on the reference map, across all species
Pyruvate; Acetyl-CoA; 2-Oxoglutarate; Oxaloacetate; Succinate; Thiamin diphosphate; Phosphoenolpyruvate; Succinyl-CoA; Fumarate; (S)-Malate; Citrate; Isocitrate; cis-Aconitate; 2-(alpha-Hydroxyethyl)thiamine diphosphate; Oxalosuccinate; 3-Carboxy-1-hydroxypropyl-ThPP; Enzyme N6-(lipoyl)lysine; Enzyme N6-(dihydrolipoyl)lysine; [Dihydrolipoyllysine-residue succinyltransferase] S-succinyldihydrolipoyllysine; [Dihydrolipoyllysine-residue acetyltransferase] S-acetyldihydrolipoyllysine

Name of this pathway: Citrate cycle (TCA cycle) - Aliarcobacter faecis
KEGG pathway afc00020
Class: Metabolism > Carbohydrate metabolism

The citrate cycle (TCA cycle, Krebs cycle) is an important aerobic pathway for the final steps of the oxidation of carbohydrates and fatty acids. The cycle starts with acetyl-CoA, the activated form of acetate, derived from glycolysis and pyruvate oxidation for carbohydrates and from beta oxidation of fatty acids. The two-carbon acetyl group in acetyl-CoA is transferred to the four-carbon compound of oxaloacetate to form the six-carbon compound of citrate. In a series of reactions two carbons in citrate are oxidized to CO2 and the reaction pathway supplies NADH for use in the oxidative phosphorylation and other metabolic processes. The pathway also supplies important precursor metabolites including 2-oxoglutarate. At the end of the cycle the remaining four-carbon part is transformed back to oxaloacetate. According to the genome sequence data, many organisms seem to lack genes for the full cycle, but contain genes for specific segments.

Modules complete in this genome
Citrate cycle, first carbon oxidation, oxaloacetate => 2-oxoglutarate (M00010)
Gluconeogenesis, oxaloacetate => fructose-6P (M00003)
Pyruvate oxidation, pyruvate => acetyl-CoA (M00307)

Related pathways
Glycolysis / Gluconeogenesis; Ascorbate and aldarate metabolism; Fatty acid biosynthesis; Oxidative phosphorylation; Arginine biosynthesis; Alanine, aspartate and glutamate metabolism; Valine, leucine and isoleucine degradation; Tyrosine metabolism; D-Amino acid metabolism; Glyoxylate and dicarboxylate metabolism
